Carbon fixation pathways in prokaryotes - Aliinostoc maniaoense TIOX60
KEGG pathway amat00720
Organism: Aliinostoc maniaoense TIOX60
Derived from the reference map by orthology, which does not show that the pathway is active here.
Only part of this genome's gene assignments is listed here.
Class: Metabolism > Energy metabolism

Carbon fixation is an important pathway for autotrophs living in various environments. Plants and cyanobacteria fix CO2 as organic compounds using solar energy mainly by the reductive pentose phosphate cycle (also called Calvin cycle, Calvin-Benson cycle, or Calvin-Benson-Bassham cycle). There are, at least, five additional carbon fixation pathways known to exist in autotrophic bacteria and archaea, which differ in reducing compounds, energy source, and oxygen sensitivity of enzymes. (i) The reductive citric acid cycle (Arnon-Buchanan cycle) is found in microaerophiles and anaerobes, such as green sulfur bacteria. In one complete turn of this cycle, four molecules of CO2 are fixed by the enzymes that are sensitive to oxygen, resulting in the production of one molecule of oxaloacetate, which is itself an intermediate of the cycle. (ii) The reductive acetyl-CoA pathway (Wood-Ljungdahl pathway) is found in strictly anaerobic bacteria and archaea (Proteobacteria, Planctomycetes, Spirochaetes, and Euryarchaeota), some of which are methane-forming. A bifunctional enzyme, carbon monoxide dehydrogenase/acetyl-CoA synthase, catalyzes the reactions from CO2 to CO and from CO2 to a methyl group, and then to generate acetyl-CoA. (iii) The 3-hydroxypropionate bicycle is found in some green non-sulphur bacteria of the family Chloroflexaceae. In one complete turn of this bicycle, three molecules of bicarbonate are converted into one molecule of pyruvate. In addition, this bicycle provides the secondary benefit of useful intermediates for biosynthesis: acetyl-CoA, glyoxylate, and succinyl-CoA. (iv) The hydroxypropionate-hydroxybutyrate cycle is found in aerobic Crenarchaeota, Acidianus, Metallosphaera, and Sulfolobales. Some of the intermediates and the carboxylation reactions are the same as in the 3-hydroxypropionate bicycle. One complete turn of this cycle generates two molecules of acetyl-CoA, one of which is reutilized in the the cycle and the other is removed for cell material biosynthesis. (v) The dicarboxylate-hydroxybutyrate cycle was named after its intermediates: succinate (a kind of dicarboxylate) and hydroxybutyrate. This cycle has been found only in Ignicoccus hospitals, a strictly anaerobic hyperthermophilic archaea. Recent genome study suggests that this cycle may exist in Desulfurococcales (to which Ignicoccus belongs) and Thermoproteales (a taxon close to the origin of archaea). The first half of the cycle, from acetyl-CoA to succinate-CoA, corresponds to the reductive citric acid cycle and the latter half of the cycle, from succinate-CoA to two molecules of acetyl-CoA, corresponds to the hydroxypropionate-hydroxybutyrate cycle.

Reactions
Acetate => Acetyl-CoA. ATP + Acetate + CoA <=> AMP + Diphosphate + Acetyl-CoA (R00235, EC 6.2.1.1). Catalysed by acetyl-CoA synthetase: acs (ACPZ3T_18415).
